A KEGG organism pathway
Organism: Bos javanicus (banteng) (Eukaryotes > Animals > Mammals > Artiodactyla)
Derived from the reference map by orthology, which does not show that the pathway is active here.
Only part of this genome's gene assignments is listed here.

Interactions and regulation (reference wiring, genes placed by orthology)
* Key: -> activation, -| inhibition, => induced expression, =| repressed expression, --- binding, -+- dissociation, ..> indirect effect, -/- lost interaction, ... state change.
* FASLG -> FAS
* FAS -> FADD
* FADD -> CASP8
* CASP8 -> CASP3
* CASP8 -> TP53 (phosphorylation)
* TP53 => FAS; BAX; BAK1; PMAIP1 (missing interaction)
* MDM2 -| TP53
* ERBB2 -> PIK3CD group (PIK3CD, PIK3CA, PIK3CB, PIK3R1, PIK3R3, PIK3R2)
* ERBB2 -> MAPK1/MAPK3 (indirect effect)
* PIK3CD group -> PDPK1
* PDPK1 -> AKT3/AKT2/AKT1
* AKT3/AKT2/AKT1 -| BAD; CASP9 (phosphorylation)
* AKT3/AKT2/AKT1 -> BIRC3 group (BIRC3, BIRC2, XIAP, 133243344 [BIRC2_3]) (indirect effect)
* BIRC3 group -| CASP3; CASP9
* CASP9 -> CASP3
* BAD -| BCL2L1; BCL2
* BCL2 -| BAX; BAK1
* BCL2L1 -| BAX; BAK1
* MAPK1/MAPK3 -| BAD (phosphorylation)
* APAF1 -> CASP9
* PMAIP1 -| BCL2L1; BCL2

Genes
* PIK3CD (133227815): phosphatidylinositol-4,5-bisphosphate 3-kinase catalytic subunit alpha/beta/delta [K00922; EC 2.7.1.153]
* PIK3CA (133246704): phosphatidylinositol-4,5-bisphosphate 3-kinase catalytic subunit alpha/beta/delta [K00922; EC 2.7.1.153]
* PIK3CB (133249688): phosphatidylinositol-4,5-bisphosphate 3-kinase catalytic subunit alpha/beta/delta [K00922; EC 2.7.1.153]
* APAF1 (133247772): apoptotic protease-activating factor [K02084]
* BAD (133241390): Bcl-2-antagonist of cell death [K02158]
* BAX (133230911): apoptosis regulator BAX [K02159]
* BCL2 (133237830): apoptosis regulator Bcl-2 [K02161]
* CASP3 (133239873): caspase 3 [K02187; EC 3.4.22.56]
* REV3L (133254384): DNA polymerase zeta [K02350; EC 2.7.7.7]
* FADD (133241586): FAS-associated death domain protein [K02373]
* PIK3R1 (133233505): phosphoinositide-3-kinase regulatory subunit alpha/beta/delta [K02649]
* PIK3R3 (133244661): phosphoinositide-3-kinase regulatory subunit alpha/beta/delta [K02649]
* PIK3R2 (133250392): phosphoinositide-3-kinase regulatory subunit alpha/beta/delta [K02649]
* TOP2A (133232378): DNA topoisomerase II [K03164; EC 5.6.2.2]
* TOP2B (133240086): DNA topoisomerase II [K03164; EC 5.6.2.2]
* POLH (133236310): DNA polymerase eta [K03509; EC 2.7.7.7]
* MAPK1 (133229177): mitogen-activated protein kinase 1/3 [K04371; EC 2.7.11.24]
* MAPK3 (133238450): mitogen-activated protein kinase 1/3 [K04371; EC 2.7.11.24]
* FASLG (133227752): tumor necrosis factor ligand superfamily member 6 [K04389]
* FAS (133239139): tumor necrosis factor receptor superfamily member 6 [K04390]
* CASP8 (133227120): caspase 8 [K04398; EC 3.4.22.61]
* CASP9 (133227983): caspase 9 [K04399; EC 3.4.22.62]
* MAP3K5 (133254071): mitogen-activated protein kinase kinase kinase 5 [K04426; EC 2.7.11.25]
* TP53 (133231389): tumor protein p53 [K04451]
* AKT3 (133227689): RAC serine/threonine-protein kinase [K04456; EC 2.7.11.1]
* AKT2 (133230605): RAC serine/threonine-protein kinase [K04456; EC 2.7.11.1]
* AKT1 (133234666): RAC serine/threonine-protein kinase [K04456; EC 2.7.11.1]
* BCL2L1 (133259562): Bcl-2-like 1 (apoptosis regulator Bcl-X) [K04570]
* XIAP (133243061): E3 ubiquitin-protein ligase XIAP [K04725; EC 2.3.2.27]
* ERBB2 (133232347): receptor tyrosine-protein kinase erbB-2 [K05083; EC 2.7.10.1]
* PDPK1 (133238131): 3-phosphoinositide dependent protein kinase-1 [K06276; EC 2.7.11.1]
* MDM2 (133247565): E3 ubiquitin-protein ligase Mdm2 [K06643; EC 2.3.2.27]
* MLH1 (133235044): DNA mismatch repair protein MLH1 [K08734]
* MSH2 (133256978): DNA mismatch repair protein MSH2 [K08735]
* MSH3 (133251624): DNA mismatch repair protein MSH3 [K08736]
* MSH6 (133256989): DNA mismatch repair protein MSH6 [K08737]
* PMAIP1 (133237809): phorbol-12-myristate-13-acetate-induced protein 1 [K10131]
* XPA (133252801): DNA-repair protein complementing XP-A cells [K10847]
* BAK1 (133236113): Bcl-2 homologous antagonist/killer [K14021]
* SLC31A1 (133253180): solute carrier family 31 (copper transporter), member 1 [K14686]
* 133243344: baculoviral IAP repeat-containing protein 2/3 [K16060]
* BIRC3 (133261638): baculoviral IAP repeat-containing protein 2/3 [K16060]
* BIRC2 (133261639): baculoviral IAP repeat-containing protein 2/3 [K16060]
* GSTP1 (133241544): glutathione S-transferase P [K23790; EC 2.5.1.18]
* 133241545: glutathione S-transferase P [K23790; EC 2.5.1.18]

Name of this pathway: Platinum drug resistance - Bos javanicus (banteng)
KEGG pathway bjv01524
Class: Human Diseases > Drug resistance: antineoplastic

Platinum-based drugs cisplatin, carboplatin and oxaliplatin are widely used in the therapy of solid malignancies, including testicular, ovarian, head and neck, colorectal, bladder and lung cancers. The mechanism of action of Platinum-based drugs involves covalent binding to purine DNA bases, which primarily leads to cellular apoptosis. Their clinical success is, however, limited due to severe side effects and intrinsic or acquired resistance to the treatment. Platinum resistance could arise from decreased drug influx, increased drug efflux, intracellular detoxification by glutathione, etc., decreased binding (e.g., due to high intracellular pH), increased DNA repair, decreased mismatch repair, defective apoptosis, and altered oncogene expression.
